# Nucleotide metabolism > pyrimidines > de novo biosynthesis > dihydroorotase

Organism: Vaccinium macrocarpon
Source: MapMan bin assignment (PLAZA 5.0)

Genes assigned to this bin (1):
- vmacro12316

Identifier: 6.2.1.3
Parent bin: Nucleotide metabolism > pyrimidines > de novo biosynthesis
